A KEGG organism pathway
Organism: Clostridium hylemonae (Prokaryotes > Bacteria > Clostridia > Lachnoclostridium)
Projected from a reference pathway through KEGG orthologs, so not all of it need apply to this organism.

Reaction sequence 1 (genes listed for only part of it)
1) Pyruvate => (R)-2-Methylmalate. Reaction R07399. No gene is listed for this step.
2) (R)-2-Methylmalate <=> 2-Methylmaleate. (R)-2-Methylmalate <=> 2-Methylmaleate + H2O (R03896, EC 4.2.1.35). Catalysed by 3-isopropylmalate/(R)-2-methylmalate dehydratase large subunit: CE91St63_12810, leuC (CE91St63_26330); 3-isopropylmalate/(R)-2-methylmalate dehydratase small subunit: CE91St63_12820, CE91St63_26320.
3) 2-Methylmaleate <=> D-erythro-3-Methylmalate. 2-Methylmaleate + H2O <=> D-erythro-3-Methylmalate (R03898, EC 4.2.1.35). Catalysed by 3-isopropylmalate/(R)-2-methylmalate dehydratase large subunit: CE91St63_12810, leuC; 3-isopropylmalate/(R)-2-methylmalate dehydratase small subunit: CE91St63_12820, CE91St63_26320.
4) D-erythro-3-Methylmalate <=> 2-Oxobutanoate. 2-Oxobutanoate + CO2 + NADH + H+ <=> D-erythro-3-Methylmalate + NAD+ (R00994, EC 1.1.1.85). Catalysed by 3-isopropylmalate dehydrogenase: leuB (CE91St63_14490).

Further reactions
  Pyruvate => (S)-2-Acetolactate. (S)-2-Acetolactate + CO2 <=> 2 Pyruvate (R00226, EC 2.2.1.6). Catalysed by acetolactate synthase I/II/III large subunit: ilvB (CE91St63_14510), CE91St63_21770; acetolactate synthase I/III small subunit: ilvH (CE91St63_15500), CE91St63_21760.

Name of this pathway: C5-Branched dibasic acid metabolism - Clostridium hylemonae
KEGG pathway chyl00660
Class: Metabolism > Carbohydrate metabolism
